# Lipoic acid metabolism - Dickeya dadantii 3937
KEGG pathway ddd00785
Organism: Dickeya dadantii 3937 (Prokaryotes > Bacteria > Enterobacteria > Dickeya)
The steps and any description are KEGG's general ones. This genome's genes are matched to them by orthology.
Class: Metabolism > Metabolism of cofactors and vitamins

Pyruvate oxidation, pyruvate => acetyl-CoA (module M00307, complete in this genome):
1) Pyruvate + Thiamin diphosphate => 2-(alpha-Hydroxyethyl)thiamine diphosphate. Pyruvate + Thiamin diphosphate <=> 2-(alpha-Hydroxyethyl)thiamine diphosphate + CO2 (R00014, EC 1.2.4.1). Catalysed by pyruvate dehydrogenase E1 component: aceE (Dda3937_03098).
2) 2-(alpha-Hydroxyethyl)thiamine diphosphate + Enzyme N6-(lipoyl)lysine <=> [Dihydrolipoyllysine-residue acetyltransferase] S-acetyldihydrolipoyllysine + Thiamin diphosphate (R03270, EC 1.2.4.1). Catalysed by pyruvate dehydrogenase E1 component: aceE.
3) [Dihydrolipoyllysine-residue acetyltransferase] S-acetyldihydrolipoyllysine => Acetyl-CoA + Enzyme N6-(dihydrolipoyl)lysine. Acetyl-CoA + Enzyme N6-(dihydrolipoyl)lysine <=> CoA + [Dihydrolipoyllysine-residue acetyltransferase] S-acetyldihydrolipoyllysine (R02569, EC 2.3.1.12). Catalysed by pyruvate dehydrogenase E2 component (dihydrolipoyllysine-residue acetyltransferase): aceF (Dda3937_03097).
* Alternative to steps 1-3: Pyruvate => Acetyl-CoA. Pyruvate + CoA + NAD+ <=> Acetyl-CoA + CO2 + NADH + H+ (R00209, EC 1.2.1.104). Catalysed by pyruvate dehydrogenase E1 component: aceE; dihydrolipoyl dehydrogenase: lpd (Dda3937_03096); pyruvate dehydrogenase E2 component (dihydrolipoyllysine-residue acetyltransferase): aceF. Alternatively: 2 Reduced ferredoxin + Acetyl-CoA + CO2 + 2 H+ <=> 2 Oxidized ferredoxin + Pyruvate + CoA (R01196, EC 1.2.7.1). Catalysed by pyruvate-ferredoxin/flavodoxin oxidoreductase: Dda3937_01176, nifJ (Dda3937_02153). Alternatively: Pyruvate + CoA + Oxidized flavodoxin <=> Acetyl-CoA + CO2 + Reduced flavodoxin (R10866, EC 1.2.8.1). Catalysed by pyruvate-ferredoxin/flavodoxin oxidoreductase: Dda3937_01176, nifJ.
4) Enzyme N6-(dihydrolipoyl)lysine <=> Enzyme N6-(lipoyl)lysine. Enzyme N6-(dihydrolipoyl)lysine + NAD+ <=> Enzyme N6-(lipoyl)lysine + NADH + H+ (R07618, EC 1.8.1.4). Catalysed by dihydrolipoyl dehydrogenase: lpd.

Lipoic acid biosynthesis, plants and bacteria, octanoyl-ACP => dihydrolipoyl-E2/H (module M00881, complete in this genome):
1) Octanoyl-[acp] => [Lipoyl-carrier protein E2]-N6-octanoyl-L-lysine. Octanoyl-[acp] + Lipoyl-carrier protein E2 <=> [Lipoyl-carrier protein E2]-N6-octanoyl-L-lysine + Acyl-carrier protein (R12427, EC 2.3.1.181). Catalysed by lipoyl(octanoyl) transferase: lipB (Dda3937_02488).
2) [Lipoyl-carrier protein E2]-N6-octanoyl-L-lysine => Enzyme N6-(dihydrolipoyl)lysine. [Lipoyl-carrier protein E2]-N6-octanoyl-L-lysine + [Fe-S] cluster scaffold protein carrying a [4Fe-4S]2+ cluster + 2 S-Adenosyl-L-methionine + 2 Reduced [2Fe-2S] ferredoxin + 8 H+ <=> Enzyme N6-(dihydrolipoyl)lysine + [Fe-S] cluster scaffold protein + 2 Hydrogen sulfide + 4 Fe2+ + 2 L-Methionine + 2 5'-Deoxyadenosine + 2 Oxidized [2Fe-2S] ferredoxin (R12423, EC 2.8.1.8). Catalysed by lipoyl synthase: lipA (Dda3937_02489).
3) From the substrate of step 1: Octanoyl-[acp] => [Glycine cleavage system H]-N6-octanoyl-L-lysine. Octanoyl-[acp] + Glycine cleavage system H <=> [Glycine cleavage system H]-N6-octanoyl-L-lysine + Acyl-carrier protein (R12428, EC 2.3.1.181). Catalysed by lipoyl(octanoyl) transferase: lipB.
4) [Glycine cleavage system H]-N6-octanoyl-L-lysine => Dihydrolipoylprotein. [Glycine cleavage system H]-N6-octanoyl-L-lysine + [Fe-S] cluster scaffold protein carrying a [4Fe-4S]2+ cluster + 2 S-Adenosyl-L-methionine + 2 Reduced [2Fe-2S] ferredoxin + 8 H+ <=> Dihydrolipoylprotein + [Fe-S] cluster scaffold protein + 2 Hydrogen sulfide + 4 Fe2+ + 2 L-Methionine + 2 5'-Deoxyadenosine + 2 Oxidized [2Fe-2S] ferredoxin (R12424, EC 2.8.1.8). Catalysed by lipoyl synthase: lipA.

Glycine cleavage system (module M00621, complete in this genome):
1) Glycine + Lipoylprotein <=> [Protein]-S8-aminomethyldihydrolipoyllysine + CO2 (R03425, EC 1.4.4.2). Catalysed by glycine cleavage system P protein (glycine dehydrogenase): gcvP (Dda3937_02306).
2) [Protein]-S8-aminomethyldihydrolipoyllysine + Tetrahydrofolate <=> Dihydrolipoylprotein + 5,10-Methylenetetrahydrofolate + Ammonia (R04125, EC 2.1.2.10). Catalysed by glycine cleavage system T protein (aminomethyltransferase): gcvT (Dda3937_02308).
3) Dihydrolipoylprotein <=> Lipoylprotein. Dihydrolipoylprotein + NAD+ <=> Lipoylprotein + NADH + H+ (R03815, EC 1.8.1.4). Catalysed by dihydrolipoyl dehydrogenase: lpd.
4) From the substrate of step 2: Glycine + Tetrahydrofolate => Ammonia + 5,10-Methylenetetrahydrofolate. Glycine + Tetrahydrofolate + NAD+ <=> 5,10-Methylenetetrahydrofolate + Ammonia + CO2 + NADH + H+ (R01221, EC 1.4.1.27). Catalysed by glycine cleavage system P protein (glycine dehydrogenase): gcvP; dihydrolipoyl dehydrogenase: lpd; glycine cleavage system T protein (aminomethyltransferase): gcvT; glycine cleavage system H protein: gcvH (Dda3937_02307).

Further reactions:
* 2-Oxoglutarate + Thiamin diphosphate => 3-Carboxy-1-hydroxypropyl-ThPP. 2-Oxoglutarate + Thiamin diphosphate <=> 3-Carboxy-1-hydroxypropyl-ThPP + CO2 (R00621, EC 1.2.4.2). Catalysed by 2-oxoglutarate dehydrogenase E1 component: sucA (Dda3937_01535).
* 3-Carboxy-1-hydroxypropyl-ThPP + Enzyme N6-(lipoyl)lysine <=> [Dihydrolipoyllysine-residue succinyltransferase] S-succinyldihydrolipoyllysine + Thiamin diphosphate (R03316, EC 1.2.4.2). Catalysed by 2-oxoglutarate dehydrogenase E1 component: sucA.
* [Dihydrolipoyllysine-residue succinyltransferase] S-glutaryldihydrolipoyllysine => Enzyme N6-(dihydrolipoyl)lysine + Glutaryl-CoA. Glutaryl-CoA + Enzyme N6-(dihydrolipoyl)lysine <=> CoA + [Dihydrolipoyllysine-residue succinyltransferase] S-glutaryldihydrolipoyllysine (R02571, EC 2.3.1.61). Catalysed by 2-oxoglutarate dehydrogenase E2 component (dihydrolipoamide succinyltransferase): sucB (Dda3937_01534).
* [Dihydrolipoyllysine-residue succinyltransferase] S-succinyldihydrolipoyllysine => Succinyl-CoA + Enzyme N6-(dihydrolipoyl)lysine. Succinyl-CoA + Enzyme N6-(dihydrolipoyl)lysine <=> CoA + [Dihydrolipoyllysine-residue succinyltransferase] S-succinyldihydrolipoyllysine (R02570, EC 2.3.1.61). Catalysed by 2-oxoglutarate dehydrogenase E2 component (dihydrolipoamide succinyltransferase): sucB.
* (R)-Lipoate => Lipoyl-AMP. ATP + (R)-Lipoate <=> Diphosphate + Lipoyl-AMP (R07770, EC 6.3.1.20). Catalysed by lipoate---protein ligase: lplA (Dda3937_03650).
* Octanoic acid => [Lipoyl-carrier protein E2]-N6-octanoyl-L-lysine. ATP + Octanoic acid + Lipoyl-carrier protein E2 <=> [Lipoyl-carrier protein E2]-N6-octanoyl-L-lysine + AMP + Diphosphate (R12429, EC 6.3.1.20). Catalysed by lipoate---protein ligase: lplA.
* (R)-Lipoate => Lipoylprotein. ATP + (R)-Lipoate + Glycine cleavage system H <=> Lipoylprotein + AMP + Diphosphate (R12433, EC 6.3.1.20). Catalysed by lipoate---protein ligase: lplA.
* Dihydrolipoate => Dihydrolipoyl-AMP. ATP + Dihydrolipoate <=> Dihydrolipoyl-AMP + Diphosphate (R12434). Catalysed by lipoate---protein ligase: lplA.
* (R)-Lipoate => Enzyme N6-(lipoyl)lysine. ATP + (R)-Lipoate + Lipoyl-carrier protein E2 <=> Enzyme N6-(lipoyl)lysine + AMP + Diphosphate (R12449, EC 6.3.1.20). Catalysed by lipoate---protein ligase: lplA.

Modules complete in this genome:
* Glycine cleavage system (M00621)
* Pyruvate oxidation, pyruvate => acetyl-CoA (M00307)
* Lipoic acid biosynthesis, plants and bacteria, octanoyl-ACP => dihydrolipoyl-E2/H (M00881)
